# Viral life cycle - HIV-1 - Perognathus longimembris pacificus (Pacific pocket mouse)
KEGG pathway plop03250
Organism: Perognathus longimembris pacificus (Pacific pocket mouse) (Eukaryotes > Animals > Mammals > Rodents)
The steps and any description are KEGG's general ones. This genome's genes are matched to them by orthology.
Class: Genetic Information Processing > Information processing in viruses

Interactions and regulation (reference wiring, genes placed by orthology):
- Hgs binds Tsg101.
- Ppia group (Ppia, 125339327 [PPIA], 125343603 [PPIA], 125351142 [PPIA], 125360812 [PPIA], 125361761 [PPIA]) binds Tnpo3.
- Tnpo3 binds Cpsf7/Cpsf6.
- Cpsf7/Cpsf6 binds Tnpo3.
- Tnpo3 binds Ppia group.
- Ran/125347875 [RAN] binds Xpo1.
- Aff4 binds Cdk9, Ccnt2/Ccnt1, Ell2/Ell3/Ell and Mllt1/Mllt3.
- Cdk9 phosphorylates Nelfa group (Nelfa, Nelfcd, Nelfe, 125345296 [COBRA1], 125351805 [COBRA1]) and Supt4h1/Supt5h.

Genes:
- Furin (125368028): furin isoform X1 [K01349; EC 3.4.21.75]
- Cdk9 (125349355): cyclin-dependent kinase 9 [K02211; EC 2.7.11.22, 2.7.11.23]
- 125339327: peptidyl-prolyl cis-trans isomerase A-like [K03767; EC 5.2.1.8]
- 125343603: peptidyl-prolyl cis-trans isomerase A-like [K03767; EC 5.2.1.8]
- Ppia (125346623): peptidyl-prolyl cis-trans isomerase A [K03767; EC 5.2.1.8]
- 125351142: peptidyl-prolyl cis-trans isomerase A-like [K03767; EC 5.2.1.8]
- 125360812: peptidyl-prolyl cis-trans isomerase A-like [K03767; EC 5.2.1.8]
- 125361761: peptidyl-prolyl cis-trans isomerase A-like [K03767; EC 5.2.1.8]
- 125342292: C-C chemokine receptor type 5-like [K04180]
- Cxcr4 (125350729): C-X-C chemokine receptor type 4 [K04189]
- Crebbp (125340965): CREB-binding protein isoform X1 [K04498; EC 2.3.1.48]
- Ep300 (125357982): histone acetyltransferase p300 isoform X1 [K04498; EC 2.3.1.48]
- Kat2b (125358646): histone acetyltransferase KAT2B [K06062; EC 2.3.1.48]
- Kat2a (125365898): histone acetyltransferase KAT2A isoform X1 [K06062; EC 2.3.1.48]
- 125347875: GTP-binding nuclear protein Ran-like [K07936]
- Ran (125349228): GTP-binding nuclear protein Ran [K07936]
- Pin1 (125348786): peptidyl-prolyl cis-trans isomerase NIMA-interacting 1 [K09578; EC 5.2.1.8]
- Map1a (125341162): microtubule-associated protein 1A isoform X1 [K10429]
- Map1s (125348905): microtubule-associated protein 1S isoform X1 [K10429]
- Map1b (125367480): LOW QUALITY PROTEIN: microtubule-associated protein 1B [K10429]
- 125362393: LOW QUALITY PROTEIN: tripartite motif-containing protein 5-like [K10648; EC 2.3.2.27]
- 125362715: tripartite motif-containing protein 5-like [K10648; EC 2.3.2.27]
- 125362716: tripartite motif-containing protein 5-like [K10648; EC 2.3.2.27]
- Smarcb1 (125349432): SWI/SNF-related matrix-associated actin-dependent regulator of chromatin subfamily B member 1 isoform X1 [K11648]
- Rgpd4 (125356141): ranBP2-like and GRIP domain-containing protein 4 isoform X1 [K12172; EC 2.3.2.-]
- Hgs (125366215): hepatocyte growth factor-regulated tyrosine kinase substrate isoform X1 [K12182]
- Tsg101 (125362674): tumor susceptibility gene 101 protein [K12183]
- Chmp4b (125353386): charged multivesicular body protein 4b [K12194]
- Chmp4a (125363507): charged multivesicular body protein 4a [K12194]
- Chmp6 (125365490): charged multivesicular body protein 6 [K12195]
- Vps4a (125358246): vacuolar protein sorting-associated protein 4A [K12196]
- 125360813: vacuolar protein-sorting-associated protein 4 [K12196]
- Vps4b (125363768): vacuolar protein sorting-associated protein 4B [K12196]
- Pdcd6ip (125353158): programmed cell death 6-interacting protein isoform X1 [K12200]
- Xpo1 (125356409): exportin-1 [K14290]
- Nup153 (125352991): nuclear pore complex protein Nup153 [K14296]
- Cpsf7 (125361243): cleavage and polyadenylation specificity factor subunit 6/7 [K14398]
- Cpsf6 (125361400): cleavage and polyadenylation specificity factor subunit 6/7 [K14398]
- Mx1 (125351439): interferon-induced GTP-binding protein Mx [K14754]
- Supt4h1 (125365276): transcription elongation factor SPT4 [K15171]
- Supt5h (125368282): transcription elongation factor SPT5 isoform X1 [K15172]
- Nelfa (125365041): LOW QUALITY PROTEIN: negative elongation factor A [K15179]
- 125345296: negative elongation factor B [K15180]
- 125351805: negative elongation factor B [K15180]
- Nelfcd (125353926): LOW QUALITY PROTEIN: negative elongation factor C/D [K15181]
- Nelfe (125352784): negative elongation factor E isoform X1 [K15182]
- Ell2 (125340116): RNA polymerase II elongation factor ELL2 isoform X1 [K15183]
- Ell3 (125340607): RNA polymerase II elongation factor ELL3 [K15183]
- Ell (125348927): RNA polymerase II elongation factor ELL [K15183]
- Aff4 (125342236): AF4/FMR2 family member 4 isoform X1 [K15185]
- Mllt1 (125348566): protein ENL [K15187]
- Mllt3 (125359859): protein AF-9 isoform X1 [K15187]
- Ccnt2 (125350745): cyclin-T2 isoform X1 [K15188]
- Ccnt1 (125365383): cyclin-T1 isoform X1 [K15188]
- Tnpo3 (125347116): transportin-3 isoform X1 [K15436]
- Bicd2 (125349601): protein bicaudal D [K18739]
- Bicd1 (125366410): protein bicaudal D [K18739]
- 125358236: C->U-editing enzyme APOBEC3 [K18750; EC 3.5.4.-]
- Samhd1 (125353438): deoxynucleoside triphosphate triphosphohydrolase SAMHD1 [K22544; EC 3.1.5.-]
- Psip1 (125355878): PC4 and SFRS1-interacting protein [K25057]
- Serinc5 (125339810): serine incorporator 5 [K25655]
- Serinc3 (125353809): serine incorporator 3 [K25661]
- 125358511: serine incorporator 3 [K25661]
- Fez1 (125348019): fasciculation and elongation protein zeta-1 [K25663]
- Mdfic (125345473): MyoD family inhibitor domain-containing protein [K27688]
